EMBL GEMs Chryseobacterium hominis DSM 19326: Alanine and Aspartate Metabolism
Organism: Chryseobacterium hominis DSM 19326
6 reactions and 7 genes.
The model file names no subsystems; reactions are grouped by the subsystem or pathway that their identifiers have in BiGG, VMH, KEGG or MetaCyc, so a group may be only a fragment of its pathway.

reaction | equation | compartment | EC | gene rule | PMID
ALAR: Alanine racemase | L-Alanine <=> D-Alanine | cytosol | 5.1.1.1 | WP_089770238.1 | -
ALATA_L: L-alanine transaminase | 2-Oxoglutarate + L-Alanine <=> L-Glutamate + Pyruvate | cytosol | 2.6.1.2 | WP_089770257.1 | -
ASPTA: Aspartate transaminase | 2-Oxoglutarate + L-Aspartate <=> L-Glutamate + Oxaloacetate | cytosol | 2.6.1.1 | WP_089769390.1 or WP_089770141.1 or WP_089770257.1 | -
ASNNpp: L-asparaginase | L-Asparagine + H2O => L-Aspartate + Ammonium | periplasm | 3.5.1.38 | WP_089768247.1 | -
ASNN: L-asparaginase | L-Asparagine + H2O => L-Aspartate + Ammonium | cytosol | 3.5.1.38 | WP_089768247.1 or WP_089769982.1 | -
ASNS1: Asparagine synthase (glutamine-hydrolysing) | L-Aspartate + ATP + L-Glutamine + H2O => AMP + L-Asparagine + L-Glutamate + H+ + Diphosphate | cytosol | 6.3.5.4 | WP_089770181.1 | -